Organism: Allium sativum
Source: MapMan bin assignment (PLAZA 5.0)

Genes assigned to this bin (7):
Asa7G01087, Asa6G02778, Asa1G04693, Asa1G04593, Asa7G01078, Asa2G03038, Asa2G00132

MapMan bin: RNA processing > organelle machinery > ribonuclease activities > endoribonuclease (CSP41)
Identifier: 16.11.1.5
Parent bin: RNA processing > organelle machinery > ribonuclease activities
